# Enzyme classification > EC_6 ligases > EC_6.3 ligase forming carbon-nitrogen bond

Organism: Eucalyptus grandis
Source: MapMan bin assignment (PLAZA 5.0)

Genes assigned to this bin (3):
- Eucgr.J01607
- Eucgr.J01611
- LOC104422169 (glutamine synthetase cytosolic isozyme 2)

Identifier: 50.6.3
Parent bin: Enzyme classification > EC_6 ligases
